UDP-alpha-D-glucuronate biosynthesis in Pilimelia anulata

Class: Nucleotide-sugar biosynthesis. Proteins placed by automatic annotation (unreviewed entries).

Sub-pathway: UDP-alpha-D-glucuronate from UDP-alpha-D-glucose
Step 1 of 1: UDP-glucose 6-dehydrogenase (EC 1.1.1.22). Genes: GCM10010123_38900 (A0A8J3BAL9)
  UDP-alpha-D-glucose + 2 NAD(+) + H2O = UDP-alpha-D-glucuronate + 2 NADH + 3 H(+) [RHEA:23596]
